Succinyl-CoA degradation in Beauveria bassiana ARSEF 2860

Class: Ketone metabolism. Proteins placed by automatic annotation (unreviewed entries).

Sub-pathway: acetoacetyl-CoA from succinyl-CoA
Step 1 of 1: 3-oxoacid CoA-transferase (EC 2.8.3.5). Genes: BBA_04728 (J4W7L4)
  a 3-oxo acid + succinyl-CoA = a 3-oxoacyl-CoA + succinate [RHEA:24564]
